Biotin biosynthesis in Corynebacterium imitans

Class: Cofactor biosynthesis. Proteins placed by automatic annotation (unreviewed entries).

Sub-pathway: 7,8-diaminononanoate from 8-amino-7-oxononanoate (SAM route)
Step 1 of 1: adenosylmethionine--8-amino-7-oxononanoate transaminase (EC 2.6.1.62). Genes: bioA (CIMIT_09420, A0A076NQX8)
  (8S)-8-amino-7-oxononanoate + S-adenosyl-L-methionine = S-adenosyl-4-methylsulfanyl-2-oxobutanoate + (7R,8S)-7,8-diammoniononanoate [RHEA:16861]

Sub-pathway: biotin from 7,8-diaminononanoate
Step 1 of 2: dethiobiotin synthase (EC 6.3.3.3). Genes: bioD (CIMIT_09425, A0A076NPH8)
  (7R,8S)-7,8-diammoniononanoate + CO2 + ATP = (4R,5S)-dethiobiotin + ADP + phosphate + 3 H(+) [RHEA:15805]
